Protein homeostasis > proteolysis > protease inhibitor activities > Serpin protease inhibitor
Solanum tuberosum, MapMan bin assignment (PLAZA 5.0)

Identifier: 19.4.6.1
Parent bin: Protein homeostasis > proteolysis > protease inhibitor activities

Genes assigned to this bin (9):
LOC102587310, LOC102585289, LOC102585630, LOC102584758, LOC102586305, LOC102586630, LOC102596019, PGSC0003DMG400007995, LOC102585963
